Organism: Lotus japonicus
Source: MapMan bin assignment (PLAZA 5.0)

Subgroup 1 (2):
Lj3g0027964 LjContig00312_ERROPOS870357g0014000

Subgroup 2 (1):
Lj5g0016331

Subgroup 3 (1):
Lj5g0002002

MapMan bin: Protein modification > phosphorylation > TKL protein kinase superfamily > MLK protein kinase families
Identifier: 18.4.1.31
Parent bin: Protein modification > phosphorylation > TKL protein kinase superfamily
Child terms with annotated genes: Protein modification > phosphorylation > TKL protein kinase superfamily > MLK protein kinase families > protein kinase (MLK-I) (2); Protein modification > phosphorylation > TKL protein kinase superfamily > MLK protein kinase families > protein kinase (MLK-II) (1); Protein modification > phosphorylation > TKL protein kinase superfamily > MLK protein kinase families > protein kinase (MLK-PP2C) (1)
